Pathway: ABC transporters - Enterobacter quasiroggenkampii
KEGG pathway equ02010
Organism: Enterobacter quasiroggenkampii (Prokaryotes > Bacteria > Enterobacteria > Enterobacter)
Derived from the reference map by orthology, which does not show that the pathway is active here.
Class: Environmental Information Processing > Membrane transport

The ATP-binding cassette (ABC) transporters form one of the largest known protein families, and are widespread in bacteria, archaea, and eukaryotes. They couple ATP hydrolysis to active transport of a wide variety of substrates such as ions, sugars, lipids, sterols, peptides, proteins, and drugs. The structure of a prokaryotic ABC transporter usually consists of three components; typically two integral membrane proteins each having six transmembrane segments, two peripheral proteins that bind and hydrolyze ATP, and a periplasmic (or lipoprotein) substrate-binding protein. Many of the genes for the three components form operons as in fact observed in many bacterial and archaeal genomes. On the other hand, in a typical eukaryotic ABC transporter, the membrane spanning protein and the ATP-binding protein are fused, forming a multi-domain protein with the membrane-spanning domain (MSD) and the nucleotide-binding domain (NBD).

[Interactions and regulation (reference wiring, genes placed by orthology)]
Sulfate/Thiosulfate is linked to the complex of cysA + cysW + cysT + OM418_15980 [cysP] (relation type not given).
Orthophosphate is linked to the complex of pstB + pstA + pstC + pstS (relation type not given).
Nitrate/Nitrite/Cyanate is linked to the complex of OM418_12640 [nrtC] + ntrB + OM418_12650 [nrtA] (relation type not given).
L-Lysine/L-Arginine/L-Ornithine is linked to the complex of argT/OM418_10740 [argT] + OM418_15460 [hisQ] + OM418_15455 [hisM] + hisP (relation type not given).
L-Glutamine is linked to the complex of glnQ + glnP + glnH (relation type not given).
Orthophosphoric monoester is linked to the complex of phnC + phnE + phnD (relation type not given).
L-Histidine is linked to the complex of hisP + OM418_15460 [hisQ] + OM418_15455 [hisM] + hisJ (relation type not given).
Lipopolysaccharide is linked to the complex of OM418_14265 [wzt] + OM418_14270 [wzm] (relation type not given).
Taurine is linked to the complex of tauB + tauC + tauA (relation type not given).
Alkanesulfonate is linked to the complex of ssuB + ssuC + OM418_07395 [ssuA] (relation type not given).
L-Arginine is linked to the complex of artP + artQ + artM + artJ (relation type not given).
L-Glutamate/L-Aspartate is linked to the complex of OM418_05895 [gltL] + gltJ + gltK + OM418_05910 [gltI] (relation type not given).
Spermidine/Putrescine is linked to the complex of potA + potB + potC + potD (relation type not given).
Thiamine is linked to the complex of thiQ + thiP + thiB (relation type not given).
Fe3+ is linked to the complex of OM418_05280 [afuC]/OM418_17925 [afuC] + OM418_05275 [afuB]/OM418_17920 [afuB] + OM418_05270 [afuA]/OM418_17915 [afuA] (relation type not given).
Molybdate is linked to the complex of modF + modC + modB + modA/OM418_13965 [modA] (relation type not given).
L-Cystine is linked to the complex of yecC + tcyL + tcyJ (relation type not given).
L-Amino acid is linked to the complex of OM418_20145 [aapP] + OM418_20140 [aapM] + OM418_20135 [aapQ] + OM418_20130 [aapJ] (relation type not given).
Lipoprotein is linked to the complex of lolD + lolC/lolE (relation type not given).
Putrescine is linked to the complex of potI + potG + potF + potH (relation type not given).
Lipopolysaccharide is linked to the complex of lptB + lptG + lptF (relation type not given).
Maltose/Maltodextrin is linked to the complex of malK/OM418_12065 [msmX] + malG + malF + malE (relation type not given).
Betaine/Choline/L-Proline is linked to the complex of proV + proW + proX (relation type not given).
Betaine/Choline/L-Proline is linked to the complex of osmV/OM418_14650 [opuA] + osmW group (osmW, osmY, OM418_14645 [opuBD], OM418_14655 [opuBD]) + osmX/OM418_14660 [opuC] (relation type not given).
Galactose oligosaccharide/Cyclomaltodextrin/Maltodextrin is linked to malK/OM418_12065 [msmX] (relation type not given).
L-Valine/L-Leucine/L-Isoleucine is linked to the complex of livF/OM418_11600 [livF]/OM418_13660 [livF] + livG/OM418_11595 [livG]/OM418_13655 [livG] + livM/OM418_11590 [livM] + livH/OM418_11585 [livH]/OM418_13645 [livH] + livJ group (livJ, livK, OM418_11605 [livK], OM418_13640 [livK]) (relation type not given).
Melibiose/Raffinose/Isomaltotriose is linked to OM418_12065 [msmX] (relation type not given).
Mannitol/D-Sorbitol is linked to malK/OM418_12065 [msmX] (relation type not given).
D-Methionine is linked to the complex of metN/OM418_09190 [metN] + OM418_04090 [metI]/OM418_09195 [metI] + nlpA/metQ/OM418_09200 [metQ] (relation type not given).
Urea is linked to the complex of urtE/OM418_06425 [urtE] + urtD + urtC + urtB + urtA (relation type not given).
Sucrose/Maltose/alpha,alpha-Trehalose is linked to OM418_12065 [msmX] (relation type not given).
Oligopeptide is linked to the complex of oppF + OM418_12505 [oppD] + oppC + oppB + oppA/OM418_07590 [oppA]/OM418_12015 [oppA] (relation type not given).
Dipeptide/Heme/5-Aminolevulinate is linked to the complex of dppF + dppD + dppC + dppB + OM418_00935 [dppA]/OM418_10770 [dppA]/OM418_11795 [dppA] (relation type not given).
alpha,alpha-Trehalose/Maltose is linked to malK (relation type not given).
Glutathione is linked to the complex of gsiA + gsiD + gsiC + gsiB (relation type not given).
Cellobiose is linked to OM418_12065 [msmX] (relation type not given).
alpha-1,5-L-Arabinobiose/alpha-1,5-L-Arabinotriose/alpha-1,5-L-Arabinotetraose is linked to OM418_12065 [msmX] (relation type not given).
Chitobiose is linked to OM418_12065 [msmX] (relation type not given).
Phospholipid is linked to the complex of mlaF + mlaE + mlaC + mlaD + mlaB (relation type not given).
Vitamin B12 is linked to the complex of btuD + btuC + btuF (relation type not given).
Coelichelin/Fe-enterobactin is linked to the complex of fepB + fepD + fepC + fepG (relation type not given).
Fe(III)hydroxamate is linked to the complex of fhuD + fhuB + fhuC (relation type not given).
D-Glucose/D-Mannose is linked to OM418_12065 [msmX] (relation type not given).
Zinc cation is linked to the complex of znuC + znuB + znuA (relation type not given).
L-Arabinose is linked to the complex of araG + araH + araF (relation type not given).
Methyl beta-D-galactoside is linked to the complex of mglA + mglC + mglB (relation type not given).
D-Xylose is linked to the complex of OM418_00795 [xylG] + gguB + xylF (relation type not given).
AI-2/D-Ribose/D-Xylose is linked to the complex of rbsA/OM418_01675 [rbsA] + rbsC/OM418_01670 [rbsC] + rbsB/OM418_01665 [rbsB] (relation type not given).
D-Galactofuranose is linked to the complex of ytfQ + OM418_02300 [ytfR] + yjfF/OM418_02305 [ytfT] (relation type not given).
AI-2 is linked to the complex of lsrA + OM418_19230 [lsrD] + lsrC + lsrB (relation type not given).
sn-Glycerol 3-phosphate is linked to the complex of OM418_01395 [ugpC] + ugpE + ugpA + ugpB (relation type not given).
myo-Inositol is linked to the complex of OM418_16225 [iatA] + OM418_16220 [iatP] + OM418_16230 [ibpA] (relation type not given).

[Genes]
OM418_15980: sulfate ABC transporter substrate-binding protein [K02048]
OM418_21795: sulfate ABC transporter substrate-binding protein [K23163]
cysT (OM418_15975): sulfate/thiosulfate ABC transporter permease CysT [K02046]
cysW (OM418_15970): sulfate/thiosulfate ABC transporter permease CysW [K02047]
cysA (OM418_15965): sulfate/thiosulfate ABC transporter ATP-binding protein CysA [K02045; EC 7.3.2.3]
OM418_12650: ABC transporter substrate-binding protein [K15576]
ntrB (OM418_12645): nitrate ABC transporter permease [K15577]
OM418_12640: ABC transporter ATP-binding protein [K15578; EC 7.3.2.4]
tauA (OM418_04430): taurine ABC transporter substrate-binding protein [K15551]
tauC (OM418_04440): taurine ABC transporter permease TauC [K15552]
tauB (OM418_04435): taurine ABC transporter ATP-binding subunit [K10831; EC 7.6.2.7]
OM418_07395: sulfonate ABC transporter substrate-binding protein [K15553]
ssuC (OM418_07385): aliphatic sulfonate ABC transporter permease SsuC [K15554]
ssuB (OM418_07380): aliphatic sulfonates ABC transporter ATP-binding protein [K15555; EC 7.6.2.14]
modA (OM418_06340): molybdate ABC transporter substrate-binding protein [K02020]
OM418_13965: substrate-binding domain-containing protein [K02020]
modB (OM418_06345): molybdate ABC transporter permease subunit [K02018]
modC (OM418_06350): molybdenum ABC transporter ATP-binding protein ModC [K02017; EC 7.3.2.5]
modF (OM418_06325): molybdate ABC transporter ATP-binding protein ModF [K05776]
OM418_05270: iron ABC transporter substrate-binding protein [K02012]
OM418_17915: ABC transporter substrate-binding protein [K02012]
OM418_05275: iron ABC transporter permease [K02011]
OM418_17920: iron ABC transporter permease [K02011]
OM418_05280: ABC transporter ATP-binding protein [K02010; EC 7.2.2.7]
OM418_17925: ABC transporter ATP-binding protein [K02010; EC 7.2.2.7]
thiB (OM418_03475): thiamine ABC transporter substrate binding subunit [K02064]
thiP (OM418_03470): thiamine/thiamine pyrophosphate ABC transporter permease ThiP [K02063]
thiQ (OM418_03465): thiamine ABC transporter ATP-binding protein ThiQ [K02062; EC 7.6.2.15]
potD (OM418_08405): spermidine/putrescine ABC transporter substrate-binding protein PotD [K11069]
potC (OM418_08410): spermidine/putrescine ABC transporter permease PotC [K11070]
potB (OM418_08415): spermidine/putrescine ABC transporter permease PotB [K11071]
potA (OM418_08420): spermidine/putrescine ABC transporter ATP-binding protein PotA [K11072; EC 7.6.2.11]
potF (OM418_06895): spermidine/putrescine ABC transporter substrate-binding protein PotF [K11073]
potI (OM418_06910): putrescine ABC transporter permease PotI [K11074]
potH (OM418_06905): putrescine ABC transporter permease PotH [K11075]
potG (OM418_06900): putrescine ABC transporter ATP-binding subunit PotG [K11076; EC 7.6.2.16]
proX (OM418_17100): glycine betaine/L-proline ABC transporter substrate-binding protein ProX [K02002]
proW (OM418_17095): glycine betaine/L-proline ABC transporter permease ProW [K02001]
proV (OM418_17090): glycine betaine/L-proline ABC transporter ATP-binding protein ProV [K02000; EC 7.6.2.9]
osmX (OM418_09820): osmoprotectant ABC transporter substrate-binding protein OsmX [K05845]
OM418_14660: ABC transporter substrate-binding protein [K05845]
osmW (OM418_09815): osmoprotectant ABC transporter permease OsmW [K05846]
osmY (OM418_09825): osmoprotectant ABC transporter permease OsmY [K05846]
OM418_14645: ABC transporter permease [K05846]
OM418_14655: ABC transporter permease [K05846]
osmV (OM418_09810): osmoprotectant ABC transporter ATP-binding protein OsmV [K05847; EC 7.6.2.9]
OM418_14650: ABC transporter ATP-binding protein [K05847; EC 7.6.2.9]
malE (OM418_01265): maltose/maltodextrin ABC transporter substrate-binding protein MalE [K10108]
malF (OM418_01260): maltose ABC transporter permease MalF [K10109]
malG (OM418_01255): maltose ABC transporter permease MalG [K10110]
malK (OM418_01270): maltose/maltodextrin ABC transporter ATP-binding protein MalK [K10111; EC 7.5.2.-]
OM418_12065: ABC transporter ATP-binding protein [K10112; EC 7.5.2.-]
mlaC (OM418_19730): phospholipid-binding protein MlaC [K07323]
mlaD (OM418_19735): outer membrane lipid asymmetry maintenance protein MlaD [K02067]
mlaE (OM418_19740): lipid asymmetry maintenance ABC transporter permease subunit MlaE [K02066]
mlaB (OM418_19725): lipid asymmetry maintenance protein MlaB [K07122]
mlaF (OM418_19745): phospholipid ABC transporter ATP-binding protein MlaF [K02065]
OM418_01665: ABC transporter substrate-binding protein [K10439]
rbsB (OM418_22090): ribose ABC transporter substrate-binding protein RbsB [K10439]
OM418_01670: ribose ABC transporter permease [K10440]
rbsC (OM418_22095): ribose ABC transporter permease [K10440]
OM418_01675: sugar ABC transporter ATP-binding protein [K10441; EC 7.5.2.7]
rbsA (OM418_22100): ribose ABC transporter ATP-binding protein RbsA [K10441; EC 7.5.2.7]
rbsD (OM418_22105): D-ribose pyranase [K06726; EC 5.4.99.62]
araF (OM418_13590): arabinose ABC transporter substrate-binding protein AraF [K10537]
araH (OM418_13580): L-arabinose ABC transporter permease AraH [K10538]
araG (OM418_13585): L-arabinose ABC transporter ATP-binding protein AraG [K10539; EC 7.5.2.12]
ytfQ (OM418_02295): galactofuranose ABC transporter substrate-binding protein YtfQ [K23508]
OM418_02305: ABC transporter permease [K23509]
yjfF (OM418_02310): sugar ABC transporter permease YjfF [K23509]
OM418_02300: sugar ABC transporter ATP-binding protein [K10820; EC 7.5.2.9]
mglB (OM418_14780): galactose/glucose ABC transporter substrate-binding protein MglB [K10540]
mglC (OM418_14770): galactose/methyl galactoside ABC transporter permease MglC [K10541]
mglA (OM418_14775): galactose/methyl galactoside ABC transporter ATP-binding protein MglA [K10542; EC 7.5.2.11]
xylF (OM418_00800): D-xylose ABC transporter substrate-binding protein [K10543]
gguB (OM418_00790): sugar ABC transporter permease [K10544]
OM418_00795: xylose ABC transporter ATP-binding protein [K10545; EC 7.5.2.10]
OM418_16230: sugar ABC transporter substrate-binding protein [K17208]
OM418_16220: ABC transporter permease [K17209]
OM418_16225: sugar ABC transporter ATP-binding protein [K17210]
ugpB (OM418_01380): sn-glycerol-3-phosphate ABC transporter substrate-binding protein UgpB [K05813]
ugpA (OM418_01385): sn-glycerol-3-phosphate ABC transporter permease UgpA [K05814]
ugpE (OM418_01390): sn-glycerol-3-phosphate ABC transporter permease UgpE [K05815]
OM418_01395: sn-glycerol-3-phosphate import ATP-binding protein UgpC [K05816; EC 7.6.2.10]
pstS (OM418_22205): phosphate ABC transporter substrate-binding protein PstS [K02040]
pstC (OM418_22210): phosphate ABC transporter permease PstC [K02037]
pstA (OM418_22215): phosphate ABC transporter permease PstA [K02038]
pstB (OM418_22220): phosphate ABC transporter ATP-binding protein PstB [K02036; EC 7.3.2.1]
phnD (OM418_01755): phosphonate ABC transporter substrate-binding protein [K02044]
phnE (OM418_01750): phosphonate ABC transporter, permease protein PhnE [K02042]
phnC (OM418_01760): phosphonate ABC transporter ATP-binding protein [K02041; EC 7.3.2.2]
OM418_10740: transporter substrate-binding domain-containing protein [K10013]
argT (OM418_15470): lysine/arginine/ornithine ABC transporter substrate-binding protein ArgT [K10013]
OM418_15455: ABC transporter permease [K10015]
OM418_15460: histidine ABC transporter permease HisQ [K10016]
hisP (OM418_15450): histidine ABC transporter ATP-binding protein HisP [K10017; EC 7.4.2.1]
hisJ (OM418_15465): histidine ABC transporter substrate-binding protein HisJ [K10014]
glnH (OM418_05430): glutamine ABC transporter substrate-binding protein GlnH [K10036]
glnH (OM418_06590): glutamine ABC transporter substrate-binding protein GlnH [K10036]
glnP (OM418_05425): glutamine ABC transporter permease GlnP [K10037]
glnP (OM418_06585): glutamine ABC transporter permease GlnP [K10037]
glnQ (OM418_05420): glutamine ABC transporter ATP-binding protein GlnQ [K10038; EC 7.4.2.1]
glnQ (OM418_06580): glutamine ABC transporter ATP-binding protein GlnQ [K10038; EC 7.4.2.1]
artJ (OM418_06940): ABC transporter substrate-binding protein ArtJ [K09996]
artJ (OM418_06955): arginine ABC transporter substrate-binding protein [K09997]
artM (OM418_06945): arginine ABC transporter permease ArtM [K09998]
artQ (OM418_06950): arginine ABC transporter permease ArtQ [K09999]
artP (OM418_06960): arginine ABC transporter ATP-binding protein ArtP [K10000; EC 7.4.2.1]
OM418_05910: amino acid ABC transporter substrate-binding protein [K10001]
gltK (OM418_05900): glutamate/aspartate ABC transporter permease GltK [K10002]
gltJ (OM418_05905): glutamate/aspartate ABC transporter permease GltJ [K10003]
OM418_05895: amino acid ABC transporter ATP-binding protein [K10004; EC 7.4.2.1]
OM418_20130: amino acid ABC transporter substrate-binding protein [K09969]
OM418_20135: amino acid ABC transporter permease [K09970]
OM418_20140: amino acid ABC transporter permease [K09971]
OM418_20145: amino acid ABC transporter ATP-binding protein [K09972; EC 7.4.2.1]
tcyJ (OM418_13735): cystine ABC transporter substrate-binding protein [K02424]
tcyL (OM418_13725): cystine ABC transporter permease [K10009]
yecC (OM418_13720): L-cystine ABC transporter ATP-binding protein YecC [K10010; EC 7.4.2.1]
livJ (OM418_01345): branched chain amino acid ABC transporter substrate-binding protein LivJ [K01999]
livK (OM418_01355): high-affinity branched-chain amino acid ABC transporter substrate-binding protein LivK [K01999]
OM418_11605: branched-chain amino acid ABC transporter substrate-binding protein [K01999]
OM418_13640: branched-chain amino acid ABC transporter substrate-binding protein [K01999]
livH (OM418_01360): high-affinity branched-chain amino acid ABC transporter permease LivH [K01997]
OM418_11585: branched-chain amino acid ABC transporter permease [K01997]
OM418_13645: branched-chain amino acid ABC transporter permease [K01997]
livM (OM418_01365): branched chain amino acid ABC transporter permease LivM [K01998]
OM418_11590: ABC transporter ATP-binding protein [K01998]
livM (OM418_13650): high-affinity branched-chain amino acid ABC transporter permease LivM [K01998]
livG (OM418_01370): high-affinity branched-chain amino acid ABC transporter ATP-binding protein LivG [K01995]
OM418_11595: ABC transporter ATP-binding protein [K01995]
OM418_13655: ATP-binding cassette domain-containing protein [K01995]
livF (OM418_01375): high-affinity branched-chain amino acid ABC transporter ATP-binding protein LivF [K01996]
OM418_11600: ABC transporter ATP-binding protein [K01996]
OM418_13660: ABC transporter ATP-binding protein [K01996]
nlpA (OM418_00240): lipoprotein NlpA [K02073]
metQ (OM418_04085): methionine ABC transporter substrate-binding lipoprotein MetQ [K02073]
OM418_09200: MetQ/NlpA family ABC transporter substrate-binding protein [K02073]
OM418_04090: methionine ABC transporter permease MetI [K02072]
OM418_09195: ABC transporter permease [K02072]
metN (OM418_04095): methionine ABC transporter ATP-binding protein MetN [K02071]
OM418_09190: ATP-binding cassette domain-containing protein [K02071]
urtA (OM418_10830): urea ABC transporter substrate-binding protein [K11959]
urtB (OM418_10835): urea ABC transporter permease subunit UrtB [K11960]
urtC (OM418_10840): urea ABC transporter permease subunit UrtC [K11961]
urtD (OM418_10845): urea ABC transporter ATP-binding protein UrtD [K11962]
OM418_06425: ATP-binding cassette domain-containing protein [K11963]
urtE (OM418_10850): urea ABC transporter ATP-binding subunit UrtE [K11963]
OM418_07590: ABC transporter substrate-binding protein [K15580]
OM418_12015: peptide ABC transporter substrate-binding protein [K15580]
oppA (OM418_12520): oligopeptide ABC transporter substrate-binding protein OppA [K15580]
oppB (OM418_12515): oligopeptide ABC transporter permease OppB [K15581]
oppC (OM418_12510): oligopeptide ABC transporter permease OppC [K15582]
OM418_12505: ABC transporter ATP-binding protein [K15583]
oppF (OM418_12500): murein tripeptide/oligopeptide ABC transporter ATP-binding protein OppF [K10823]
OM418_00935: ABC transporter substrate-binding protein [K12368]
OM418_10770: ABC transporter substrate-binding protein [K12368]
OM418_11795: ABC transporter substrate-binding protein [K12368]
dppB (OM418_00940): dipeptide ABC transporter permease DppB [K12369]
dppC (OM418_00945): dipeptide ABC transporter permease DppC [K12370]
dppD (OM418_00950): dipeptide ABC transporter ATP-binding protein [K12371]
dppF (OM418_00955): dipeptide ABC transporter ATP-binding subunit DppF [K12372]
sapA (OM418_12145): peptide ABC transporter substrate-binding protein SapA [K19226]
sapB (OM418_12150): putrescine ABC transporter permease SapB [K19227]
sapC (OM418_12155): peptide ABC transporter permease SapC [K19228]
sapD (OM418_12160): peptide ABC transporter ATP-binding protein SapD [K19229]
sapF (OM418_12165): peptide ABC transporter ATP-binding protein SapF [K19230]
gsiB (OM418_06740): glutathione ABC transporter substrate-binding protein GsiB [K13889]
gsiC (OM418_06745): glutathione ABC transporter permease GsiC [K13890]
gsiD (OM418_06750): glutathione ABC transporter permease GsiD [K13891]
gsiA (OM418_06735): glutathione ABC transporter ATP-binding protein GsiA [K13892]
OM418_15030: extracellular solute-binding protein [K13893]
OM418_15035: microcin C ABC transporter permease YejB [K13894]
OM418_15040: ABC transporter permease [K13895]
yejF (OM418_15045): microcin C ABC transporter ATP-binding protein YejF [K13896]
fepB (OM418_05620): Fe2+-enterobactin ABC transporter substrate-binding protein [K23185]
fepD (OM418_05610): Fe(3+)-siderophore ABC transporter permease [K23186]
fepG (OM418_05605): iron-enterobactin ABC transporter permease [K23187]
fepC (OM418_05600): iron-enterobactin ABC transporter ATP-binding protein [K23188; EC 7.2.2.17, 7.2.2.-]
fhuD (OM418_03870): Fe(3+)-hydroxamate ABC transporter substrate-binding protein FhuD [K23227]
fhuB (OM418_03875): Fe(3+)-hydroxamate ABC transporter permease FhuB [K23228]
fhuC (OM418_03865): Fe3+-hydroxamate ABC transporter ATP-binding protein FhuC [K10829; EC 7.2.2.16]
btuF (OM418_03900): vitamin B12 ABC transporter substrate-binding protein BtuF [K06858]
btuC (OM418_08875): vitamin B12 ABC transporter permease BtuC [K06073]
btuD (OM418_08885): vitamin B12 ABC transporter ATP-binding protein BtuD [K06074; EC 7.6.2.8]
znuA (OM418_13365): zinc ABC transporter substrate-binding protein ZnuA [K09815]
znuB (OM418_13375): zinc ABC transporter permease subunit ZnuB [K09816]
znuC (OM418_13370): zinc ABC transporter ATP-binding protein ZnuC [K09817; EC 7.2.2.20]
lsrB (OM418_19225): autoinducer 2 ABC transporter substrate-binding protein LsrB [K10555]
lsrC (OM418_19235): autoinducer 2 ABC transporter permease LsrC [K10556]
OM418_19230: autoinducer 2 import system permease LsrD [K10557]
lsrA (OM418_19240): autoinducer 2 ABC transporter ATP-binding protein LsrA [K10558]
OM418_14270: ABC transporter permease [K09690]
OM418_14265: ABC transporter ATP-binding protein [K09691; EC 7.5.2.14]
lolC (OM418_08370): lipoprotein-releasing ABC transporter permease subunit LolC [K09808]
lolE (OM418_08380): lipoprotein-releasing ABC transporter permease subunit LolE [K09808]
lolD (OM418_08375): lipoprotein-releasing ABC transporter ATP-binding protein LolD [K09810; EC 7.6.2.-]
lptF (OM418_19825): LPS export ABC transporter permease LptF [K07091]
lptG (OM418_19820): LPS export ABC transporter permease LptG [K11720]
lptB (OM418_19775): LPS export ABC transporter ATP-binding protein [K06861; EC 7.5.2.5]
ftsX (OM418_01330): permease-like cell division protein FtsX [K09811]
ftsE (OM418_01325): cell division ATP-binding protein FtsE [K09812]
msbA (OM418_07285): lipid A ABC transporter ATP-binding protein/permease MsbA [K11085; EC 7.5.2.6]
OM418_04865: SmdA family multidrug ABC transporter permease/ATP-binding protein [K18889]
OM418_04870: SmdB family multidrug efflux ABC transporter permease/ATP-binding protein [K18890]
OM418_05555: peptidase domain-containing ABC transporter [K13409]
OM418_10575: type I secretion system permease/ATPase [K12541]
OM418_16925: type I secretion system permease/ATPase [K12541]
cydC (OM418_07165): cysteine/glutathione ABC transporter ATP-binding protein/permease CydC [K16012]
cydD (OM418_07170): cysteine/glutathione ABC transporter permease/ATP-binding protein CydD [K16013]
macB (OM418_07135): macrolide ABC transporter ATP-binding protein/permease MacB [K05685; EC 7.6.2.-]
OM418_15125: multidrug ABC transporter permease/ATP-binding protein [K06159]

[Compounds on the reference map, across all species]
Orthophosphate; L-Glutamate; D-Glucose; Heme; Manganese; Glycine; Zinc cation; L-Alanine; L-Lysine; L-Aspartate; Glutathione; Sulfate; L-Arginine; L-Glutamine; L-Serine; Copper; L-Ornithine; L-Phenylalanine; Urea; Nitrite; Sucrose; sn-Glycerol 3-phosphate; D-Fructose; Oligopeptide; Dipeptide; Choline; Glycerol; Biotin; D-Ribose; L-Leucine; Putrescine; L-Histidine; myo-Inositol; N-Acetyl-D-glucosamine; L-Proline; L-Amino acid; D-Mannose; Cobalt ion; D-Xylose; L-Valine; Cellobiose; L-Threonine; Maltose; Adenosine; Lactose; Nitrate; Taurine; Riboflavin; L-Arabinose; HCO3-; Nickel; Inosine; Uridine; Spermidine; Thiosulfate; Deoxyguanosine; D-Galacturonate; Lipopolysaccharide; Thiamine; Xylitol; Guanosine; Mannitol; L-Isoleucine; 5-Aminolevulinate; Pectate; Cytidine; Carnitine; L-Cystine; Raffinose; Erythritol; Deoxyuridine; Deoxyadenosine; Betaine; D-Sorbitol; D-Methionine; Phospholipid; Deoxycytidine; Choline sulfate; Cyclomaltodextrin; alpha,alpha-Trehalose; Orthophosphoric monoester; Hydroxyproline; Inositol 1-phosphate; 4-Trimethylammoniobutanoate; 4-Amino-5-hydroxymethyl-2-methylpyrimidine; Sodium cation; Cyanate; D-Allose; Phthalate; Xylobiose; Bacitracin; Chitobiose; Nopaline; D-Rhamnose; Xanthosine; Lipoprotein; Maltotriose; Maltodextrin; Oleandomycin; Isomaltotriose; Digalacturonate; 2-Aminoethylphosphonate; Galactose oligosaccharide; Methyl beta-D-galactoside; (E)-4-(Trimethylammonio)but-2-enoate; Octopine; Ciprofloxacin; Melibiose; Deoxyinosine; Vitamin B12; Fe(III)hydroxamate; Fe(III)dicitrate; Fe-enterobactin; Molybdate; Norfloxacin; Capsular polysaccharide; Lipo-oligosaccharide; Teichoic acid; Hemine; Sparfloxacin; Moxifloxacin; Polymyxin B; Colistin sulfate; Fe2+; Fe3+; Alkanesulfonate; Coelichelin; AI-2; Mannopine; Nickel(2+); N-Formyl-4-amino-5-aminomethyl-2-methylpyrimidine; alpha-1,5-L-Arabinobiose; alpha-1,5-L-Arabinotriose; alpha-1,5-L-Arabinotetraose; Aldotetraouronic acid; Tungstate; D-Galactofuranose; S-Methyl-L-cysteine; Maltotetraose
